5-phospho-alpha-D-ribose 1-diphosphate biosynthesis in Corvus moneduloides

Class: Metabolic intermediate biosynthesis. Proteins placed by automatic annotation (unreviewed entries).

Sub-pathway: 5-phospho-alpha-D-ribose 1-diphosphate from D-ribose 5-phosphate (route I)
Step 1 of 1: ribose-phosphate diphosphokinase (EC 2.7.6.1). Genes: PRPS2 (A0A8C3DK53)
  D-ribose 5-phosphate + ATP = 5-phospho-alpha-D-ribose 1-diphosphate + AMP + H(+) [RHEA:15609]

Not placed at a step:
Other members. Genes: PRPS1 (A0A8C3DQI7)
